L-isoleucine biosynthesis in Arenimonas caeni

Class: Amino-acid biosynthesis. Proteins placed by automatic annotation (unreviewed entries).

Sub-pathway: L-isoleucine from 2-oxobutanoate
Step 4 of 4: branched-chain-amino-acid transaminase (EC 2.6.1.42). Genes: ilvE (C6N40_05185, A0A2P6MAN4)
  L-valine + 2-oxoglutarate = 3-methyl-2-oxobutanoate + L-glutamate [RHEA:24813]
  L-leucine + 2-oxoglutarate = 4-methyl-2-oxopentanoate + L-glutamate [RHEA:18321]
  L-isoleucine + 2-oxoglutarate = (S)-3-methyl-2-oxopentanoate + L-glutamate [RHEA:24801]
